Coenzyme A biosynthesis in Oleiharenicola lentus

Class: Cofactor biosynthesis. Proteins placed by automatic annotation (unreviewed entries).

Sub-pathway: CoA from (R)-pantothenate
Step 1 of 5: pantothenate kinase (EC 2.7.1.33). Genes: coaX (ESB00_16910, A0A4Q1C4M6)
  (R)-pantothenate + ATP = (R)-4'-phosphopantothenate + ADP + H(+) [RHEA:16373]
Step 3 of 5: phosphopantothenoylcysteine decarboxylase (EC 4.1.1.36); phosphopantothenate--cysteine ligase (CTP) (EC 6.3.2.5). Genes: coaBC (ESB00_16915, A0A4Q1C501)
  N-[(R)-4-phosphopantothenoyl]-L-cysteine + H(+) = (R)-4'-phosphopantetheine + CO2 [RHEA:16793]
  (R)-4'-phosphopantothenate + L-cysteine + CTP = N-[(R)-4-phosphopantothenoyl]-L-cysteine + CMP + diphosphate + H(+) [RHEA:19397]
Step 4 of 5: pantetheine-phosphate adenylyltransferase (EC 2.7.7.3). Genes: coaD (ESB00_12495, A0A4V1M6U8)
  (R)-4'-phosphopantetheine + ATP + H(+) = 3'-dephospho-CoA + diphosphate [RHEA:19801]
Step 5 of 5: dephospho-CoA kinase (EC 2.7.1.24). Genes: coaE (ESB00_11665, A0A4Q1CCU8)
  3'-dephospho-CoA + ATP = ADP + CoA + H(+) [RHEA:18245]
